Organism: Bradyrhizobium canariense. Proteins placed by automatic annotation (unreviewed entries).

Other members. Genes: SAMN05444158_0882 (A0A1H1P541)

Pathway: protein glycosylation (protein modification) in Bradyrhizobium canariense.
